Organism: Gleimia coleocanis DSM 15436. Proteins placed by automatic annotation (unreviewed entries).

Sub-pathway: glycine from L-serine
Step 1 of 1: glycine hydroxymethyltransferase (EC 2.1.2.1). Genes: glyA (HMPREF0044_0600, C0VZL0)
  (6R)-5,10-methylene-5,6,7,8-tetrahydrofolate + glycine + H2O = (6S)-5,6,7,8-tetrahydrofolate + L-serine [RHEA:15481]

Pathway: glycine biosynthesis (amino-acid biosynthesis) in Gleimia coleocanis DSM 15436.
